Tetrahydrofolate biosynthesis in Halalkalibacter akibai JCM 9157

Class: Cofactor biosynthesis. Proteins placed by automatic annotation (unreviewed entries).

Sub-pathway: 2-amino-4-hydroxy-6-hydroxymethyl-7,8-dihydropteridine diphosphate from 7,8-dihydroneopterin triphosphate
Step 3 of 4: dihydroneopterin aldolase (EC 4.1.2.25). Genes: JCM9157_4572 (W4R052)
  7,8-dihydroneopterin = 6-hydroxymethyl-7,8-dihydropterin + glycolaldehyde [RHEA:10540]
Step 4 of 4: 2-amino-4-hydroxy-6-hydroxymethyldihydropteridine diphosphokinase (EC 2.7.6.3). Genes: JCM9157_4571 (W4QZF7)
  6-hydroxymethyl-7,8-dihydropterin + ATP = (7,8-dihydropterin-6-yl)methyl diphosphate + AMP + H(+) [RHEA:11412]

Sub-pathway: 7,8-dihydrofolate from 2-amino-4-hydroxy-6-hydroxymethyl-7,8-dihydropteridine diphosphate and 4-aminobenzoate
Step 1 of 2: dihydropteroate synthase (EC 2.5.1.15). Genes: JCM9157_4573 (W4R168)
  (7,8-dihydropterin-6-yl)methyl diphosphate + 4-aminobenzoate = 7,8-dihydropteroate + diphosphate [RHEA:19949]

Sub-pathway: 5,6,7,8-tetrahydrofolate from 7,8-dihydrofolate
Step 1 of 1: dihydrofolate reductase (EC 1.5.1.3). Genes: JCM9157_248 (W4QPH9)
  (6S)-5,6,7,8-tetrahydrofolate + NADP(+) = 7,8-dihydrofolate + NADPH + H(+) [RHEA:15009]
